A KEGG organism pathway
Organism: Pteronotus mesoamericanus (Parnell's mustached bat) (Eukaryotes > Animals > Mammals > Chiroptera)
The steps and any description are KEGG's general ones. This genome's genes are matched to them by orthology.

Reaction sequence 1:
1) (6Z,9Z,12Z,15Z,18Z,21Z)-Tetracosahexaenoyl-CoA => (2E,6Z,9Z,12Z,15Z,18Z,21Z)-Tetracosaheptaenoyl-CoA. (6Z,9Z,12Z,15Z,18Z,21Z)-Tetracosahexaenoyl-CoA + Oxygen <=> (2E,6Z,9Z,12Z,15Z,18Z,21Z)-Tetracosaheptaenoyl-CoA + Hydrogen peroxide (R07934, EC 1.3.3.6). Catalysed by acyl-CoA oxidase: ACOX3 (129077504), ACOX1 (129086569).
2) (2E,6Z,9Z,12Z,15Z,18Z,21Z)-Tetracosaheptaenoyl-CoA => (3R,6Z,9Z,12Z,15Z,18Z,21Z)-3-Hydroxytetracosahexaenoyl-CoA. (3R,6Z,9Z,12Z,15Z,18Z,21Z)-3-Hydroxytetracosahexaenoyl-CoA <=> (2E,6Z,9Z,12Z,15Z,18Z,21Z)-Tetracosaheptaenoyl-CoA + H2O (R07935, EC 4.2.1.119). Catalysed by (3R)-3-hydroxyacyl-CoA dehydrogenase / 3a,7a,12a-trihydroxy-5b-cholest-24-enoyl-CoA hydratase / enoyl-CoA hydratase 2: HSD17B4 (129083880).
3) (3R,6Z,9Z,12Z,15Z,18Z,21Z)-3-Hydroxytetracosahexaenoyl-CoA => (6Z,9Z,12Z,15Z,18Z,21Z)-3-Oxotetracosahexaenoyl-CoA. (3R,6Z,9Z,12Z,15Z,18Z,21Z)-3-Hydroxytetracosahexaenoyl-CoA + NAD+ <=> (6Z,9Z,12Z,15Z,18Z,21Z)-3-Oxotetracosahexaenoyl-CoA + NADH + H+ (R07936, EC 1.1.1.-). Catalysed by (3R)-3-hydroxyacyl-CoA dehydrogenase / 3a,7a,12a-trihydroxy-5b-cholest-24-enoyl-CoA hydratase / enoyl-CoA hydratase 2: HSD17B4.
4) (6Z,9Z,12Z,15Z,18Z,21Z)-3-Oxotetracosahexaenoyl-CoA => (4Z,7Z,10Z,13Z,16Z,19Z)-Docosahexaenoyl-CoA. (4Z,7Z,10Z,13Z,16Z,19Z)-Docosahexaenoyl-CoA + Acetyl-CoA <=> CoA + (6Z,9Z,12Z,15Z,18Z,21Z)-3-Oxotetracosahexaenoyl-CoA (R07937, EC 2.3.1.16, 2.3.1.176). Catalysed by acetyl-CoA acyltransferase 1: ACAA1 (129087934); sterol carrier protein 2: SCP2 (129070305).
5) New starting compound: (6Z,9Z,12Z,15Z,18Z)-Tetracosapentaenoyl-CoA => (2E,6Z,9Z,12Z,15Z,18Z)-Tetracosahexaenoyl-CoA. (6Z,9Z,12Z,15Z,18Z)-Tetracosapentaenoyl-CoA + Oxygen <=> (2E,6Z,9Z,12Z,15Z,18Z)-Tetracosahexaenoyl-CoA + Hydrogen peroxide (R07950, EC 1.3.3.6). Catalysed by acyl-CoA oxidase: ACOX3, ACOX1.
6) (2E,6Z,9Z,12Z,15Z,18Z)-Tetracosahexaenoyl-CoA => (3R,6Z,9Z,12Z,15Z,18Z)-3-Hydroxytetracosapentaenoyl-CoA. (3R,6Z,9Z,12Z,15Z,18Z)-3-Hydroxytetracosapentaenoyl-CoA <=> (2E,6Z,9Z,12Z,15Z,18Z)-Tetracosahexaenoyl-CoA + H2O (R07951, EC 4.2.1.119). Catalysed by (3R)-3-hydroxyacyl-CoA dehydrogenase / 3a,7a,12a-trihydroxy-5b-cholest-24-enoyl-CoA hydratase / enoyl-CoA hydratase 2: HSD17B4.
7) (3R,6Z,9Z,12Z,15Z,18Z)-3-Hydroxytetracosapentaenoyl-CoA => (6Z,9Z,12Z,15Z,18Z)-3-Oxotetracosapentaenoyl-CoA. (3R,6Z,9Z,12Z,15Z,18Z)-3-Hydroxytetracosapentaenoyl-CoA + NAD+ <=> (6Z,9Z,12Z,15Z,18Z)-3-Oxotetracosapentaenoyl-CoA + NADH + H+ (R07952, EC 1.1.1.-). Catalysed by (3R)-3-hydroxyacyl-CoA dehydrogenase / 3a,7a,12a-trihydroxy-5b-cholest-24-enoyl-CoA hydratase / enoyl-CoA hydratase 2: HSD17B4.
8) (6Z,9Z,12Z,15Z,18Z)-3-Oxotetracosapentaenoyl-CoA => (4Z,7Z,10Z,13Z,16Z)-Docosapentaenoyl-CoA. (4Z,7Z,10Z,13Z,16Z)-Docosapentaenoyl-CoA + Acetyl-CoA <=> CoA + (6Z,9Z,12Z,15Z,18Z)-3-Oxotetracosapentaenoyl-CoA (R07953, EC 2.3.1.16, 2.3.1.176). Catalysed by acetyl-CoA acyltransferase 1: ACAA1; sterol carrier protein 2: SCP2.

Further reactions:
- (4Z,7Z,10Z,13Z,16Z,19Z)-Docosahexaenoyl-CoA => (4Z,7Z,10Z,13Z,16Z,19Z)-Docosahexaenoic acid. (4Z,7Z,10Z,13Z,16Z,19Z)-Docosahexaenoyl-CoA + H2O <=> CoA + (4Z,7Z,10Z,13Z,16Z,19Z)-Docosahexaenoic acid (R08180, EC 3.1.2.2). Catalysed by acyl-coenzyme A thioesterase 1/2/4: 129065911, 129066079.
- Palmitoyl-CoA => Hexadecanoic acid. Palmitoyl-CoA + H2O <=> CoA + Hexadecanoic acid (R01274, EC 3.1.2.2). Catalysed by acyl-coenzyme A thioesterase 1/2/4: 129065911, 129066079; acyl-coenzyme A thioesterase 7: ACOT7 (129078494).
- Palmitoyl-CoA => 3-Oxostearoyl-CoA + CO2 + CoA. Malonyl-CoA + Palmitoyl-CoA <=> 3-Oxostearoyl-CoA + CoA + CO2 (R07758, EC 2.3.1.199). Catalysed by elongation of very long chain fatty acids protein 6: ELOVL6 (129085286).
- 3-Oxostearoyl-CoA + NADPH + H+ => NADP+ + 3-Hydroxyoctadecanoyl-CoA. 3-Oxostearoyl-CoA + NADPH + H+ <=> 3-Hydroxyoctadecanoyl-CoA + NADP+ (R07759, EC 1.1.1.330). Catalysed by 17beta-estradiol 17-dehydrogenase / very-long-chain 3-oxoacyl-CoA reductase: HSD17B12 (129081461), 129082854.
- 3-Hydroxyoctadecanoyl-CoA => (2E)-Octadecenoyl-CoA. 3-Hydroxyoctadecanoyl-CoA <=> (2E)-Octadecenoyl-CoA + H2O (R07760, EC 4.2.1.134). Catalysed by very-long-chain (3R)-3-hydroxyacyl-CoA dehydratase: HACD3 (129064168), HACD2 (129071825), HACD4 (129078453), HACD1 (129084339).
- NADPH + H+ + (2E)-Octadecenoyl-CoA => Stearoyl-CoA. (2E)-Octadecenoyl-CoA + NADPH + H+ <=> Stearoyl-CoA + NADP+ (R07761, EC 1.3.1.93). Catalysed by very-long-chain enoyl-CoA reductase: TECR (129061432).
- Stearoyl-CoA => Oleoyl-CoA. Stearoyl-CoA + 2 Ferrocytochrome b5 + Oxygen + 2 H+ <=> Oleoyl-CoA + 2 Ferricytochrome b5 + 2 H2O (R02222, EC 1.14.19.1). Catalysed by stearoyl-CoA desaturase (Delta-9 desaturase): SCD (129077116), SCD5 (129077780).
- Oleoyl-CoA => (9Z)-Octadecenoic acid. Oleoyl-CoA + H2O <=> CoA + (9Z)-Octadecenoic acid (R08176, EC 3.1.2.2). Catalysed by acyl-coenzyme A thioesterase 1/2/4: 129065911, 129066079; acyl-coenzyme A thioesterase 7: ACOT7.
- Linoleoyl-CoA => gamma-Linolenoyl-CoA. Linoleoyl-CoA + 2 Ferrocytochrome b5 + Oxygen + 2 H+ <=> gamma-Linolenoyl-CoA + 2 Ferricytochrome b5 + 2 H2O (R03814, EC 1.14.19.3). Catalysed by acyl-CoA 6-desaturase (Delta-6 desaturase): FADS2 (129062749).
- gamma-Linolenoyl-CoA => (6Z,9Z,12Z)-Octadecatrienoic acid. gamma-Linolenoyl-CoA + H2O <=> CoA + (6Z,9Z,12Z)-Octadecatrienoic acid (R08181, EC 3.1.2.2). Catalysed by acyl-coenzyme A thioesterase 1/2/4: 129065911, 129066079; acyl-coenzyme A thioesterase 7: ACOT7.
- Linoleoyl-CoA => Linoleate. Linoleoyl-CoA + H2O <=> CoA + Linoleate (R08177, EC 3.1.2.2). Catalysed by acyl-coenzyme A thioesterase 1/2/4: 129065911, 129066079; acyl-coenzyme A thioesterase 7: ACOT7.
- (9Z,12Z,15Z)-Octadecatrienoyl-CoA => (6Z,9Z,12Z,15Z)-Octadecatetraenoyl-CoA. (9Z,12Z,15Z)-Octadecatrienoyl-CoA + 2 Ferrocytochrome b5 + Oxygen + 2 H+ <=> (6Z,9Z,12Z,15Z)-Octadecatetraenoyl-CoA + 2 Ferricytochrome b5 + 2 H2O (R07933, EC 1.14.19.3). Catalysed by acyl-CoA 6-desaturase (Delta-6 desaturase): FADS2.
- (9Z,12Z,15Z)-Octadecatrienoyl-CoA => (9Z,12Z,15Z)-Octadecatrienoic acid. (9Z,12Z,15Z)-Octadecatrienoyl-CoA + H2O <=> CoA + (9Z,12Z,15Z)-Octadecatrienoic acid (R08178, EC 3.1.2.2). Catalysed by acyl-coenzyme A thioesterase 1/2/4: 129065911, 129066079; acyl-coenzyme A thioesterase 7: ACOT7.
- Oleoyl-CoA => (6Z,9Z)-Octadecadienoyl-CoA. Oleoyl-CoA + 2 Ferrocytochrome b5 + Oxygen + 2 H+ <=> (6Z,9Z)-Octadecadienoyl-CoA + 2 Ferricytochrome b5 + 2 H2O (R12167, EC 1.14.19.3). Catalysed by acyl-CoA 6-desaturase (Delta-6 desaturase): FADS2.
- Stearoyl-CoA => Octadecanoic acid. Stearoyl-CoA + H2O <=> CoA + Octadecanoic acid (R08174, EC 3.1.2.2). Catalysed by acyl-coenzyme A thioesterase 1/2/4: 129065911, 129066079; acyl-coenzyme A thioesterase 7: ACOT7.
- Eicosanoyl-CoA => Icosanoic acid. Eicosanoyl-CoA + H2O <=> CoA + Icosanoic acid (R08175, EC 3.1.2.2). Catalysed by acyl-coenzyme A thioesterase 1/2/4: 129065911, 129066079.
- (9Z,12Z,15Z,18Z,21Z)-Tetracosapentaenoyl-CoA => (6Z,9Z,12Z,15Z,18Z,21Z)-Tetracosahexaenoyl-CoA. (9Z,12Z,15Z,18Z,21Z)-Tetracosapentaenoyl-CoA + 2 Ferrocytochrome b5 + Oxygen + 2 H+ <=> (6Z,9Z,12Z,15Z,18Z,21Z)-Tetracosahexaenoyl-CoA + 2 Ferricytochrome b5 + 2 H2O (R11110, EC 1.14.19.3). Catalysed by acyl-CoA 6-desaturase (Delta-6 desaturase): FADS2.
- (9Z,12Z,15Z,18Z)-Tetracosatetraenoyl-CoA => (6Z,9Z,12Z,15Z,18Z)-Tetracosapentaenoyl-CoA. (9Z,12Z,15Z,18Z)-Tetracosatetraenoyl-CoA + 2 Ferrocytochrome b5 + Oxygen + 2 H+ <=> (6Z,9Z,12Z,15Z,18Z)-Tetracosapentaenoyl-CoA + 2 Ferricytochrome b5 + 2 H2O (R11111, EC 1.14.19.3). Catalysed by acyl-CoA 6-desaturase (Delta-6 desaturase): FADS2.
- Icosenoyl-CoA => (8Z,11Z)-Icosadienoyl-CoA. Icosenoyl-CoA + 2 Ferrocytochrome b5 + Oxygen + 2 H+ <=> (8Z,11Z)-Icosadienoyl-CoA + 2 Ferricytochrome b5 + 2 H2O (R12168, EC 1.14.19.3). Catalysed by acyl-CoA 6-desaturase (Delta-6 desaturase): FADS2.
- (8Z,11Z)-Icosadienoyl-CoA => (5Z,8Z,11Z)-Icosatrienoyl-CoA. (8Z,11Z)-Icosadienoyl-CoA + 2 Ferrocytochrome b5 + Oxygen + 2 H+ <=> (5Z,8Z,11Z)-Icosatrienoyl-CoA + 2 Ferricytochrome b5 + 2 H2O (R12169, EC 1.14.19.44). Catalysed by acyl-CoA (8-3)-desaturase (Delta-5 desaturase): FADS1 (129062750).
- (11Z,14Z,17Z)-Icosatrienoyl-CoA => (8Z,11Z,14Z,17Z)-Icosatetraenoyl-CoA. (11Z,14Z,17Z)-Icosatrienoyl-CoA + 2 Ferrocytochrome b5 + Oxygen + 2 H+ <=> (8Z,11Z,14Z,17Z)-Icosatetraenoyl-CoA + 2 Ferricytochrome b5 + 2 H2O (R12170, EC 1.14.19.3). Catalysed by acyl-CoA 6-desaturase (Delta-6 desaturase): FADS2.
- (8Z,11Z,14Z,17Z)-Icosatetraenoyl-CoA => (5Z,8Z,11Z,14Z,17Z)-Icosapentaenoyl-CoA. (8Z,11Z,14Z,17Z)-Icosatetraenoyl-CoA + 2 Ferrocytochrome b5 + Oxygen + 2 H+ <=> (5Z,8Z,11Z,14Z,17Z)-Icosapentaenoyl-CoA + 2 Ferricytochrome b5 + 2 H2O (R11060, EC 1.14.19.44). Catalysed by acyl-CoA (8-3)-desaturase (Delta-5 desaturase): FADS1.
- (5Z,8Z,11Z,14Z,17Z)-Icosapentaenoyl-CoA => (5Z,8Z,11Z,14Z,17Z)-Icosapentaenoic acid. (5Z,8Z,11Z,14Z,17Z)-Icosapentaenoyl-CoA + H2O <=> CoA + (5Z,8Z,11Z,14Z,17Z)-Icosapentaenoic acid (R08179, EC 3.1.2.2). Catalysed by acyl-coenzyme A thioesterase 1/2/4: 129065911, 129066079.
- (11Z,14Z)-Icosadienoyl-CoA => 8,11,14-Eicosatrienoyl-CoA. (11Z,14Z)-Icosadienoyl-CoA + 2 Ferrocytochrome b5 + Oxygen + 2 H+ <=> 8,11,14-Eicosatrienoyl-CoA + 2 Ferricytochrome b5 + 2 H2O (R12171, EC 1.14.19.3). Catalysed by acyl-CoA 6-desaturase (Delta-6 desaturase): FADS2.
- 8,11,14-Eicosatrienoyl-CoA => Dihomo-gamma-linolenate. 8,11,14-Eicosatrienoyl-CoA + H2O <=> CoA + Dihomo-gamma-linolenate (R08182, EC 3.1.2.2). Catalysed by acyl-coenzyme A thioesterase 1/2/4: 129065911, 129066079.
- 8,11,14-Eicosatrienoyl-CoA => Arachidonyl-CoA. 8,11,14-Eicosatrienoyl-CoA + 2 Ferrocytochrome b5 + Oxygen + 2 H+ <=> Arachidonyl-CoA + 2 Ferricytochrome b5 + 2 H2O (R11059, EC 1.14.19.44). Catalysed by acyl-CoA (8-3)-desaturase (Delta-5 desaturase): FADS1.
- Arachidonyl-CoA => Arachidonate. Arachidonyl-CoA + H2O <=> CoA + Arachidonate (R08183, EC 3.1.2.2). Catalysed by acyl-coenzyme A thioesterase 1/2/4: 129065911, 129066079.
- Palmitoyl-CoA => Sapienoyl-CoA. Palmitoyl-CoA + 2 Ferrocytochrome b5 + Oxygen + 2 H+ <=> Sapienoyl-CoA + 2 Ferricytochrome b5 + 2 H2O (R12172, EC 1.14.19.3). Catalysed by acyl-CoA 6-desaturase (Delta-6 desaturase): FADS2.
- Palmitoyl-CoA => Palmitoleoyl-CoA. Palmitoyl-CoA + 2 Ferrocytochrome b5 + Oxygen + 2 H+ <=> Palmitoleoyl-CoA + 2 Ferricytochrome b5 + 2 H2O (R12173, EC 1.14.19.1). Catalysed by stearoyl-CoA desaturase (Delta-9 desaturase): SCD, SCD5.

Other genes on the map:
- BAAT (129079385): bile acid-CoA:amino acid N-acyltransferase [K00659; EC 2.3.1.65, 3.1.2.27, 3.1.2.2]
- ELOVL2 (129085508): elongation of very long chain fatty acids protein 2 [K10205; EC 2.3.1.199]
- ELOVL5 (129067528): elongation of very long chain fatty acids protein 5 [K10244; EC 2.3.1.199]
- ELOVL1 (129069369): elongation of very long chain fatty acids protein 1 [K10247; EC 2.3.1.199]
- ELOVL3 (129077296): elongation of very long chain fatty acids protein 3 [K10248; EC 2.3.1.199]
- ELOVL4 (129067120): elongation of very long chain fatty acids protein 4 [K10249; EC 2.3.1.199]
- ELOVL7 (129074417): elongation of very long chain fatty acids protein 7 [K10250; EC 2.3.1.199]

The pathway described above: Biosynthesis of unsaturated fatty acids - Pteronotus mesoamericanus (Parnell's mustached bat)
KEGG pathway ppam01040
Class: Metabolism > Lipid metabolism

Modules complete in this genome:
- Fatty acid elongation in endoplasmic reticulum (M00415)
- beta-Oxidation, peroxisome, VLCFA (M00861)
